Organism: Candidatus Methylopumilus turicensis. Proteins placed by automatic annotation (unreviewed entries).

Sub-pathway: L-serine from 3-phospho-D-glycerate
Step 2 of 3: phosphoserine transaminase (EC 2.6.1.52). Genes: serC (BN1209_0751, A0A0B7IU66)
  O-phospho-L-serine + 2-oxoglutarate = 3-phosphooxypyruvate + L-glutamate [RHEA:14329]
  4-(phosphooxy)-L-threonine + 2-oxoglutarate = (R)-3-hydroxy-2-oxo-4-phosphooxybutanoate + L-glutamate [RHEA:16573]
Step 3 of 3: phosphoserine phosphatase (EC 3.1.3.3). Genes: BN1209_0608 (A0A0B7IYU9)
  O-phospho-D-serine + H2O = D-serine + phosphate [RHEA:24873]
  O-phospho-L-serine + H2O = L-serine + phosphate [RHEA:21208]

Pathway: L-serine biosynthesis (amino-acid biosynthesis) in Candidatus Methylopumilus turicensis.
